16bestgem Fistulifera solaris: ethanol degradation II
Organism: Fistulifera solaris
3 reactions and 44 genes.

reaction | equation | compartment | EC | gene rule | PMID
acetaldehyde dehydrogenase / alcohol dehydrogenase | ethanol + NAD+ ⇌ acetaldehyde + NADH + H+ | cytosol | - | (FisN_9Lh078 and FisN_9Hh078) or (FisN_3Lh142 and FisN_3Hh142 and FisN_23Lh030 and FisN_23Hh030) or (FisN_4Lh529 and FisN_4Hh529) or (FisN_17Hh242 and FisN_17Lh242) or (FisN_21Hh044 and FisN_21Lh044) or (FisN_20Lh164 and FisN_20Hh164) or (FisN_4Lu513 and FisN_UnNu018) or (FisN_2Lh213 and FisN_2Hh213) | -
aldehyde dehydrogenase family 9 member A1 | acetaldehyde + H2O + NAD+ → acetate + NADH + 2 H+ | cytosol | - | (FisN_20Hh069 and FisN_20Lh069) or (FisN_37Hh012 and FisN_37Lh012) or (FisN_3Lh371 and FisN_3Hh371) or (FisN_4Lh551 and FisN_4Hh551) or (FisN_10Hh211 and FisN_10Lh211) or (FisN_9Hh057 and FisN_3Hu590 and FisN_9Lh057) or (FisN_5Hh243 and FisN_5Lh243) or (FisN_3Lh282) | -
acetyl-CoA synthetase | CoA + acetate + ATP ⇌ acetyl-CoA + diphosphate + AMP | cytosol | - | (FisN_6Lh368 and FisN_6Hh368) or (FisN_22Lh084 and FisN_22Hh084) or (FisN_7Lh364 and FisN_7Hh364) or (FisN_10Lh107 and FisN_10Hh107) or (FisN_33Lh039 and FisN_33Hh039) | -

Genes: FisN_6Lh368, FisN_6Hh368, FisN_22Lh084, FisN_22Hh084, FisN_7Lh364, FisN_7Hh364, FisN_10Lh107, FisN_10Hh107, FisN_33Lh039, FisN_33Hh039, FisN_9Lh078, FisN_9Hh078, FisN_3Lh142, FisN_3Hh142, FisN_23Lh030, FisN_23Hh030, FisN_4Lh529, FisN_4Hh529, FisN_17Hh242, FisN_17Lh242, FisN_21Hh044, FisN_21Lh044, FisN_20Lh164, FisN_20Hh164, FisN_4Lu513, FisN_UnNu018, FisN_2Lh213, FisN_2Hh213, FisN_20Hh069, FisN_20Lh069, FisN_37Hh012, FisN_37Lh012, FisN_3Lh371, FisN_3Hh371, FisN_4Lh551, FisN_4Hh551, FisN_10Hh211, FisN_10Lh211, FisN_9Hh057, FisN_3Hu590, FisN_9Lh057, FisN_5Hh243, FisN_5Lh243, FisN_3Lh282